One subsystem of AGORA2 Burkholderia cenocepacia MC0 3, a genome-scale metabolic model of Burkholderia cenocepacia MC0 3, version 2.01: 199 reactions and 91 genes (part 1 of 2).

- 1-Alkyl-2-acetyl-sn-glycerol + H2O ⇌ 1-Alkyl-sn-glycerol + Acetate + H+ in the cytosol. 2-Acetyl-1-alkyl-sn-glycerol acetylhydrolase, encoded by BCENMC03_RS32195 or BCENMC03_RS18540.
- 2-Acyl-1-(1-Alkenyl)-Sn-Glycero-3-Phosphate + H2O ⇌ 1-Alkenyl-2-acylglycerol + 2 H+ + phosphate in the cytosol. 2-Acyl-1-(1-alkenyl)-sn-glycero-3-phosphate hydrolase, encoded by otsB [WP_006476462.1].
- 1-Alkenyl-2-acylglycerol + CDPcholine ⇌ Choline plasmalogen + CMP + H+ in the cytosol. CDPcholine:1-alkenyl-2-acylglycerol cholinephosphotransferase, encoded by WP_012329020.1.
- 1-alkyl-sn-glycerol 3-phosphate(1-) + Acetyl-CoA + H+ ⇌ 2-Acetyl-1-alkyl-sn-glycero-3-phosphate + CoA in the cytosol. Acetyl-CoA:1-alkyl-sn-glycero-3-phosphate 2-O-acetyltransferase, encoded by WP_006476438.1 or BCENMC03_RS05910.
- 14-methyl-hexa-decanoyl-ACP + CoA ⇌ acyl carrier protein + fa12coa,Anteiso-C17:0 CoA Anteisoheptadecanoyl-CoA in the cytosol. 14-methyl-hexa-decanoyl-ACP[acyl-carrier-protein] transferase (EC 2.3.1.180), encoded by WP_012328149.1 or BCENMC03_RS06345 or BCENMC03_RS05505.
- 2-methylbutanoyl-CoA(4-) + acyl carrier protein ⇌ 2-methylbutanoyl-ACP,2-methylbutyryl-ACP + CoA in the cytosol. 2-methylbutanoyl-CoA[acyl-carrier-protein] transferase (EC 2.3.1.180), encoded by BCENMC03_RS05505 or BCENMC03_RS06345 or WP_012328149.1.
- 12-methyl-tetra-decanoyl-ACP + CoA ⇌ acyl carrier protein + fa4coa,Anteiso-C15:0 CoA Anteisopentadecanoyl-CoA in the cytosol. 12-methyl-tetra-decanoyl-ACP[acyl-carrier-protein] transferase (EC 2.3.1.180), encoded by BCENMC03_RS05505 or BCENMC03_RS06345 or WP_012328149.1.
- acyl carrier protein + isobutyryl-CoA(4-) ⇌ 2-methylpropionyl-ACP,isobutyryl-ACP + CoA in the cytosol. 2-methylpropionyl-CoA[acyl-carrier-protein] transferase (EC 2.3.1.180), encoded by BCENMC03_RS05505 or WP_012328149.1 or BCENMC03_RS06345.
- 14-methyl-pentadecanoyl-ACP + CoA ⇌ acyl carrier protein + fa6coa,Iso-C16:0 CoA Isohexadecanoyl-CoA in the cytosol. 14-methyl-pentadecanoyl-ACP[acyl-carrier-protein] transferase (EC 2.3.1.180), encoded by BCENMC03_RS06345 or WP_012328149.1 or BCENMC03_RS05505.
- 15-methyl-hexa-decanoyl-ACP + CoA ⇌ acyl carrier protein + fa11coa, Iso-C17:0 CoA Isoheptadecanoyl-CoA in the cytosol. 15-methyl-hexa-decanoyl-ACP[acyl-carrier-protein] transferase (EC 2.3.1.180), encoded by BCENMC03_RS06345 or WP_012328149.1 or BCENMC03_RS05505.
- 13-methyl-tetra-decanoyl-ACP + CoA ⇌ acyl carrier protein + fa3coa,Iso-C15:0 CoA Isopentadecanoyl-CoA in the cytosol. 13-methyl-tetra-decanoyl-ACP[acyl-carrier-protein] transferase (EC 2.3.1.180), encoded by BCENMC03_RS05505 or BCENMC03_RS06345 or WP_012328149.1.
- 12-methyl-tridecanoyl-ACP + CoA ⇌ acyl carrier protein + fa1coa,Iso-C14:0 CoA Isotetradecanoyl-CoA in the cytosol. 12-methyl-tridecanoyl-ACP[acyl-carrier-protein] transferase (EC 2.3.1.180), encoded by WP_012328149.1 or BCENMC03_RS06345 or BCENMC03_RS05505.
- acyl carrier protein + Isovaleryl-CoA ⇌ 3-methylbutanoyl-ACP,isovaleryl-ACP + CoA in the cytosol. 3-methylbutanoyl-CoA[acyl-carrier-protein] transferase (EC 2.3.1.180), encoded by BCENMC03_RS05505 or BCENMC03_RS06345 or WP_012328149.1.
- CoA + Palmitoyl-ACP (n-C16:0ACP) ⇌ acyl carrier protein + Palmitoyl-CoA (n-C16:0CoA) in the cytosol. hexadecanoyl-ACP[acyl-carrier-protein] transferase (EC 2.3.1.180), encoded by BCENMC03_RS05505 or BCENMC03_RS06345 or WP_012328149.1.
- CoA + Octadecanoyl-ACP (n-C18:0ACP) ⇌ acyl carrier protein + Stearoyl-CoA (n-C18:0CoA) in the cytosol. stearyl-ACP[acyl-carrier-protein] transferase (EC 2.3.1.180), encoded by BCENMC03_RS05505 or WP_012328149.1 or BCENMC03_RS06345.
- CoA + Myristoyl-ACP (n-C14:0ACP) ⇌ acyl carrier protein + Tetradecanoyl-CoA (n-C14:0CoA) in the cytosol. tetradecanoyl-ACP[acyl-carrier-protein] transferase (EC 2.3.1.180), encoded by BCENMC03_RS06345 or WP_012328149.1 or BCENMC03_RS05505.
- 1-tetradecanoyl-sn-glycerol 3-phosphate + Tetradecanoyl-CoA (n-C14:0CoA) → CoA + 1,2-ditetradecanoyl-sn-glycerol 3-phosphate in the cytosol. myristoyl-1-acylglycerol-3-phosphate O-acyltransferase (EC 2.3.1.51), encoded by BCENMC03_RS04255 or WP_012329199.1 or BCENMC03_RS06880.
- CTP + H+ + 1,2-ditetradecanoyl-sn-glycerol 3-phosphate → CDP-1,2-ditetradecanoylglycerol + Diphosphate in the cytosol. CDP-diacylglycerol synthetase (n-C14:0) (EC 2.7.7.41), encoded by WP_012328759.1 or BCENMC03_RS06875 or BCENMC03_RS10255 or WP_012328300.1.
- CDP-1,2-ditetradecanoylglycerol + Glycerol 3-phosphate → CMP + H+ + Phosphatidylglycerophosphate (ditetradecanoyl, n-C14:0) in the cytosol. Phosphatidylglycerol synthase (n-C14:0) (EC 2.7.8.5), encoded by BCENMC03_RS17175 or BCENMC03_RS05615 or pgsA [WP_011544951.1] or BCENMC03_RS06885.
- H2O + Phosphatidylglycerophosphate (ditetradecanoyl, n-C14:0) → Phosphatidylglycerol (ditetradecanoyl, n-C14:0) + phosphate in the cytosol. phosphatidylglycerol phosphate phosphatase (n-C14:0) (EC 3.1.3.27), encoded by BLS50_RS05605 [WP_006476949.1] or BCENMC03_RS03065.
- 2 Phosphatidylglycerol (ditetradecanoyl, n-C14:0) ⇌ cardiolipin (tetratetradecanoyl, n-C14:0) + Glycerol in the cytosol. myristoyl-cardiolipin synthase (EC 2.7.8.-), encoded by BCENMC03_RS10350 or BCENMC03_RS14070 or BCENMC03_RS18415 or BCENMC03_RS13935.
- 2 Phosphatidylglycerol (dihexadecanoyl, n-C16:0) ⇌ cardiolipin (tetrahexadecanoyl, n-C16:0) + Glycerol in the cytosol. palmitoyl-cardiolipin synthase (EC 2.7.8.-), encoded by BCENMC03_RS10350 or BCENMC03_RS14070 or BCENMC03_RS18415 or BCENMC03_RS13935.
- 2 Phosphatidylglycerol (dioctadecanoyl, n-C18:0) ⇌ cardiolipin (tetraoctadecanoyl, n-C18:0) + Glycerol in the cytosol. stearoyl-cardiolipin synthase (EC 2.7.8.-), encoded by BCENMC03_RS14070 or BCENMC03_RS18415 or BCENMC03_RS13935 or BCENMC03_RS10350.
- 2 Phosphatidylglycerol (12-methyl-tetradecanoyl, anteiso-C15) ⇌ cardiolipin (12-methyl-tetradecanoyl, anteiso-C15) + Glycerol in the cytosol. anteisopentadecanoyl-cardiolipin synthase (EC 2.7.8.-), encoded by BCENMC03_RS13935 or BCENMC03_RS14070 or BCENMC03_RS18415 or BCENMC03_RS10350.
- 2 Phosphatidylglycerol (14-methyl-hexadecanoyl, anteiso-C17) ⇌ cardiolipin (14-methyl-hexadecanoyl, anteiso-C17) + Glycerol in the cytosol. anteisoheptadecanoyl-cardiolipin synthase (EC 2.7.8.-), encoded by BCENMC03_RS10350 or BCENMC03_RS18415 or BCENMC03_RS14070 or BCENMC03_RS13935.
- 2 Phosphatidylglycerol (12-methyltridecanoyl, iso-C14) ⇌ cardiolipin (12-methyl-tridecanoyl, iso-C14) + Glycerol in the cytosol. isotetradecanoyl-cardiolipin synthase (EC 2.7.8.-), encoded by BCENMC03_RS10350 or BCENMC03_RS14070 or BCENMC03_RS18415 or BCENMC03_RS13935.
- 2 Phosphatidylglycerol (13-methyltetradecanoyl, iso-C15) ⇌ cardiolipin (13-methyl-tetradecanoyl, iso-C15) + Glycerol in the cytosol. isopentadecanoyl-cardiolipin synthase (EC 2.7.8.-), encoded by BCENMC03_RS18415 or BCENMC03_RS14070 or BCENMC03_RS13935 or BCENMC03_RS10350.
- 2 Phosphatidylglycerol (14-methylpentadecanoyl, iso-C16) ⇌ cardiolipin (14-methyl-pentadecanoyl, iso-C16) + Glycerol in the cytosol. isohexadecanoyl-cardiolipin synthase (EC 2.7.8.-), encoded by BCENMC03_RS10350 or BCENMC03_RS13935 or BCENMC03_RS18415 or BCENMC03_RS14070.
- 2 Phosphatidylglycerol (15-methyl-hexadecanoyl, iso-C17) ⇌ cardiolipin (15-methyl-hexadecanoyl, iso-C17) + Glycerol in the cytosol. isoheptadecanoyl-cardiolipin synthase (EC 2.7.8.-), encoded by BCENMC03_RS10350 or BCENMC03_RS13935 or BCENMC03_RS14070 or BCENMC03_RS18415.
- ATP + Glycerol → ADP + Glycerol 3-phosphate + H+ in the cytosol. Glycerol Kinase (EC 2.7.1.30), encoded by BCENMC03_RS19435 or WP_011546147.1 or BLS50_RS22320 [WP_006486164.1] or BCENMC03_RS13720.
- Dodecanoyl-ACP (n-C12:0ACP) + Glycerol 3-phosphate → 1-acyl-sn-glycerol 3-phosphate(2-) + acyl carrier protein in the cytosol. glycerol-3-phosphate acyltransferase (C12:0) (EC 2.3.1.15), encoded by WP_012329096.1 or (BCENMC03_RS05495 and BCENMC03_RS13090).
- 1-acyl-sn-glycerol 3-phosphate(2-) + Dodecanoyl-ACP (n-C12:0ACP) → acyl carrier protein + 1,2-didodecanoyl-sn-glycerol 3-phosphate in the cytosol. 1-tetradecanoyl-sn-glycerol 3-phosphate O-acyltransferase (n-C12:0) (EC 2.3.1.51), encoded by WP_012329199.1 or BCENMC03_RS04255 or BCENMC03_RS06880.
- CTP + H+ + 1,2-didodecanoyl-sn-glycerol 3-phosphate → CDP-1,2-didodecanoylglycerol + Diphosphate in the cytosol. CDP-diacylglycerol synthetase (n-C12:0) (EC 2.7.7.41), encoded by BCENMC03_RS10255 or WP_012328300.1 or BCENMC03_RS06875 or WP_012328759.1.
- CDP-1,2-didodecanoylglycerol + Glycerol 3-phosphate → CMP + H+ + Phosphatidylglycerophosphate (didodecanoyl, n-C12:0) in the cytosol. Phosphatidylglycerol synthase (n-C12:0) (EC 2.7.8.5), encoded by BCENMC03_RS06885 or pgsA [WP_011544951.1] or BCENMC03_RS05615 or BCENMC03_RS17175.
- H2O + Phosphatidylglycerophosphate (didodecanoyl, n-C12:0) → Phosphatidylglycerol (didodecanoyl, n-C12:0) + phosphate in the cytosol. phosphatidylglycerol phosphate phosphatase (n-C14:0) (EC 3.1.3.27), encoded by BCENMC03_RS03065 or BLS50_RS05605 [WP_006476949.1].
- CDP-1,2-didodecanoylglycerol + L-serine → CMP + H+ + phosphatidylserine (didodecanoyl, n-C12:0) in the cytosol. Phosphatidylserine syntase (n-C12:0) (EC 2.7.8.8), encoded by BCENMC03_RS11585 or pssA [WP_006478254.1].
- H+ + phosphatidylserine (didodecanoyl, n-C12:0) → CO2 + phosphatidylethanolamine (didodecanoyl, n-C12:0) in the cytosol. Phosphatidylserine decarboxylase (n-C12:0) (EC 4.1.1.65), encoded by WP_012336629.1 or BCENMC03_RS30430 or BCENMC03_RS11590.
- 1-acyl-sn-glycerol 3-phosphate(2-) + H2O → laurate + Glycerol 3-phosphate + H+ in the cytosol. Lysophospholipase L1 (2-acylglycerophosphotidate, n-C12:0) (EC 3.1.1.5), encoded by BCENMC03_RS05185.
- Glycerol 3-phosphate + Myristoyl-ACP (n-C14:0ACP) → 1-tetradecanoyl-sn-glycerol 3-phosphate + acyl carrier protein in the cytosol. glycerol-3-phosphate acyltransferase (C14:0) (EC 2.3.1.15), encoded by WP_012329096.1 or (BCENMC03_RS05495 and BCENMC03_RS13090).
- 1-tetradecanoyl-sn-glycerol 3-phosphate + Myristoyl-ACP (n-C14:0ACP) → acyl carrier protein + 1,2-ditetradecanoyl-sn-glycerol 3-phosphate in the cytosol. 1-tetradecanoyl-sn-glycerol 3-phosphate O-acyltransferase (n-C14:0) (EC 2.3.1.51), encoded by WP_012329199.1 or BCENMC03_RS04255 or BCENMC03_RS06880.
- 1-tetradecanoyl-sn-glycerol 3-phosphate + H2O → Glycerol 3-phosphate + H+ + tetradecanoate (n-C14:0) in the cytosol. Lysophospholipase L1 (2-acylglycerophosphotidate, n-C14:0) (EC 3.1.1.5), encoded by BCENMC03_RS05185.
- Glycerol 3-phosphate + cis-tetradec-7-enoyl-[acyl-carrier protein] (n-C14:1) → 1-tetradec-7-enoyl-sn-glycerol 3-phosphate + acyl carrier protein in the cytosol. glycerol-3-phosphate acyltransferase (C14:1) (EC 2.3.1.15), encoded by WP_012329096.1 or (BCENMC03_RS13090 and BCENMC03_RS05495).
- 1-tetradec-7-enoyl-sn-glycerol 3-phosphate + cis-tetradec-7-enoyl-[acyl-carrier protein] (n-C14:1) → acyl carrier protein + 1,2-ditetradec-7-enoyl-sn-glycerol 3-phosphate in the cytosol. 1-tetradec-7-enoyl-sn-glycerol 3-phosphate O-acyltransferase (n-C14:1) (EC 2.3.1.51), encoded by WP_012329199.1 or BCENMC03_RS04255 or BCENMC03_RS06880.
- CTP + H+ + 1,2-ditetradec-7-enoyl-sn-glycerol 3-phosphate → CDP-1,2-ditetradec-7-enoylglycerol + Diphosphate in the cytosol. CDP-diacylglycerol synthetase (n-C14:1) (EC 2.7.7.41), encoded by BCENMC03_RS10255 or WP_012328300.1 or BCENMC03_RS06875 or WP_012328759.1.
- CDP-1,2-ditetradec-7-enoylglycerol + Glycerol 3-phosphate → CMP + H+ + Phosphatidylglycerophosphate (ditetradec-7-enoyl, n-C14:1) in the cytosol. Phosphatidylglycerol synthase (n-C14:1) (EC 2.7.8.5), encoded by BCENMC03_RS17175 or pgsA [WP_011544951.1] or BCENMC03_RS06885 or BCENMC03_RS05615.
- H2O + Phosphatidylglycerophosphate (ditetradec-7-enoyl, n-C14:1) → Phosphatidylglycerol (ditetradec-7-enoyl, n-C14:1) + phosphate in the cytosol. phosphatidylglycerol phosphate phosphatase (n-C14:1) (EC 3.1.3.27), encoded by BLS50_RS05605 [WP_006476949.1] or BCENMC03_RS03065.
- CDP-1,2-ditetradec-7-enoylglycerol + L-serine → CMP + H+ + phosphatidylserine (ditetradec-7-enoyl, n-C14:1) in the cytosol. Phosphatidylserine syntase (n-C14:1) (EC 2.7.8.8), encoded by pssA [WP_006478254.1] or BCENMC03_RS11585.
- H+ + phosphatidylserine (ditetradec-7-enoyl, n-C14:1) → CO2 + phosphatidylethanolamine (ditetradec-7-enoyl, n-C14:1) in the cytosol. Phosphatidylserine decarboxylase (n-C14:1) (EC 4.1.1.65), encoded by BCENMC03_RS11590 or WP_012336629.1 or BCENMC03_RS30430.
- 1-tetradec-7-enoyl-sn-glycerol 3-phosphate + H2O → Glycerol 3-phosphate + H+ + tetradecenoate (n-C14:1) in the cytosol. Lysophospholipase L1 (2-acylglycerophosphotidate, n-C14:1) (EC 3.1.1.5), encoded by BCENMC03_RS05185.
- Glycerol 3-phosphate + Palmitoyl-ACP (n-C16:0ACP) → 1-hexadecanoyl-sn-glycerol 3-phosphate + acyl carrier protein in the cytosol. glycerol-3-phosphate acyltransferase (C16:0) (EC 2.3.1.15), encoded by WP_012329096.1 or (BCENMC03_RS05495 and BCENMC03_RS13090).
- 1-hexadecanoyl-sn-glycerol 3-phosphate + Palmitoyl-CoA (n-C16:0CoA) → CoA + 1,2-dihexadecanoyl-sn-glycerol 3-phosphate in the cytosol. palmitoyl-1-acylglycerol-3-phosphate O-acyltransferase (EC 2.3.1.51), encoded by BCENMC03_RS06880 or BCENMC03_RS04255 or WP_012329199.1.
- CTP + H+ + 1,2-dihexadecanoyl-sn-glycerol 3-phosphate → CDP-1,2-dihexadecanoylglycerol + Diphosphate in the cytosol. CDP-diacylglycerol synthetase (n-C16:0) (EC 2.7.7.41), encoded by WP_012328300.1 or BCENMC03_RS10255 or BCENMC03_RS06875 or WP_012328759.1.
- CDP-1,2-dihexadecanoylglycerol + Glycerol 3-phosphate → CMP + H+ + Phosphatidylglycerophosphate (dihexadecanoyl, n-C16:0) in the cytosol. Phosphatidylglycerol synthase (n-C16:0) (EC 2.7.8.5), encoded by BCENMC03_RS17175 or pgsA [WP_011544951.1] or BCENMC03_RS06885 or BCENMC03_RS05615.
- H2O + Phosphatidylglycerophosphate (dihexadecanoyl, n-C16:0) → Phosphatidylglycerol (dihexadecanoyl, n-C16:0) + phosphate in the cytosol. phosphatidylglycerol phosphate phosphatase (n-C16:0) (EC 3.1.3.27), encoded by BLS50_RS05605 [WP_006476949.1] or BCENMC03_RS03065.
- CDP-1,2-dihexadecanoylglycerol + L-serine → CMP + H+ + phosphatidylserine (dihexadecanoyl, n-C16:0) in the cytosol. Phosphatidylserine syntase (n-C16:0) (EC 2.7.8.8), encoded by pssA [WP_006478254.1] or BCENMC03_RS11585.
- H+ + phosphatidylserine (dihexadecanoyl, n-C16:0) → CO2 + phosphatidylethanolamine (dihexadecanoyl, n-C16:0) in the cytosol. Phosphatidylserine decarboxylase (n-C16:0) (EC 4.1.1.65), encoded by WP_012336629.1 or BCENMC03_RS30430 or BCENMC03_RS11590.
- 1-hexadecanoyl-sn-glycerol 3-phosphate + Palmitoyl-ACP (n-C16:0ACP) → acyl carrier protein + 1,2-dihexadecanoyl-sn-glycerol 3-phosphate in the cytosol. 1-hexadecanoyl-sn-glycerol 3-phosphate O-acyltransferase (n-C16:0) (EC 2.3.1.51), encoded by BCENMC03_RS04255 or WP_012329199.1 or BCENMC03_RS06880.
- 1-hexadecanoyl-sn-glycerol 3-phosphate + H2O → Glycerol 3-phosphate + H+ + Hexadecanoate (n-C16:0) in the cytosol. Lysophospholipase L1 (2-acylglycerophosphotidate, n-C16:0) (EC 3.1.1.5), encoded by BCENMC03_RS05185.
- Glycerol 3-phosphate + cis-hexadec-9-enoyl-[acyl-carrier protein] (n-C16:1) → 1-hexadec-9-enoyl-sn-glycerol 3-phosphate + acyl carrier protein in the cytosol. glycerol-3-phosphate acyltransferase (C16:1) (EC 2.3.1.15), encoded by WP_012329096.1 or (BCENMC03_RS05495 and BCENMC03_RS13090).
- 1-hexadec-9-enoyl-sn-glycerol 3-phosphate + cis-hexadec-9-enoyl-[acyl-carrier protein] (n-C16:1) → acyl carrier protein + 1,2-dihexadec-9-enoyl-sn-glycerol 3-phosphate in the cytosol. 1-hexadec-7-enoyl-sn-glycerol 3-phosphate O-acyltransferase (n-C16:1) (EC 2.3.1.51), encoded by BCENMC03_RS06880 or BCENMC03_RS04255 or WP_012329199.1.
- CTP + H+ + 1,2-dihexadec-9-enoyl-sn-glycerol 3-phosphate → CDP-1,2-dihexadec-9-enoylglycerol + Diphosphate in the cytosol. CDP-diacylglycerol synthetase (n-C16:1) (EC 2.7.7.41), encoded by WP_012328759.1 or BCENMC03_RS06875 or BCENMC03_RS10255 or WP_012328300.1.
- CDP-1,2-dihexadec-9-enoylglycerol + Glycerol 3-phosphate → CMP + H+ + Phosphatidylglycerophosphate (dihexadec-9-enoyl, n-C16:1) in the cytosol. Phosphatidylglycerol synthase (n-C16:1) (EC 2.7.8.5), encoded by BCENMC03_RS17175 or BCENMC03_RS05615 or BCENMC03_RS06885 or pgsA [WP_011544951.1].
- H2O + Phosphatidylglycerophosphate (dihexadec-9-enoyl, n-C16:1) → Phosphatidylglycerol (dihexadec-9-enoyl, n-C16:1) + phosphate in the cytosol. phosphatidylglycerol phosphate phosphatase (n-C16:1) (EC 3.1.3.27), encoded by BLS50_RS05605 [WP_006476949.1] or BCENMC03_RS03065.
- CDP-1,2-dihexadec-9-enoylglycerol + L-serine → CMP + H+ + phosphatidylserine (dihexadec-9-enoyl, n-C16:1) in the cytosol. Phosphatidylserine syntase (n-C16:1) (EC 2.7.8.8), encoded by pssA [WP_006478254.1] or BCENMC03_RS11585.
- H+ + phosphatidylserine (dihexadec-9-enoyl, n-C16:1) → CO2 + phosphatidylethanolamine (dihexadec-9enoyl, n-C16:1) in the cytosol. Phosphatidylserine decarboxylase (n-C16:1) (EC 4.1.1.65), encoded by BCENMC03_RS30430 or WP_012336629.1 or BCENMC03_RS11590.
- 1-hexadec-9-enoyl-sn-glycerol 3-phosphate + H2O → Glycerol 3-phosphate + H+ + Hexadecenoate (n-C16:1) in the cytosol. Lysophospholipase L1 (2-acylglycerophosphotidate, n-C16:1) (EC 3.1.1.5), encoded by BCENMC03_RS05185.
- Glycerol 3-phosphate + Octadecanoyl-ACP (n-C18:0ACP) → 1-octadecanoyl-sn-glycerol 3-phosphate + acyl carrier protein in the cytosol. glycerol-3-phosphate acyltransferase (C18:0) (EC 2.3.1.15), encoded by WP_012329096.1 or (BCENMC03_RS05495 and BCENMC03_RS13090).
- 1-octadecanoyl-sn-glycerol 3-phosphate + Stearoyl-CoA (n-C18:0CoA) → CoA + 1,2-dioctadecanoyl-sn-glycerol 3-phosphate in the cytosol. stearoyl-1-acylglycerol-3-phosphate O-acyltransferase (EC 2.3.1.51), encoded by BCENMC03_RS06880 or WP_012329199.1 or BCENMC03_RS04255.
- CTP + H+ + 1,2-dioctadecanoyl-sn-glycerol 3-phosphate → CDP-1,2-dioctadecanoylglycerol + Diphosphate in the cytosol. CDP-diacylglycerol synthetase (n-C18:0) (EC 2.7.7.41), encoded by WP_012328759.1 or BCENMC03_RS06875 or WP_012328300.1 or BCENMC03_RS10255.
- CDP-1,2-dioctadecanoylglycerol + Glycerol 3-phosphate → CMP + H+ + Phosphatidylglycerophosphate (dioctadecanoyl, n-C18:0) in the cytosol. Phosphatidylglycerol synthase (n-C18:0) (EC 2.7.8.5), encoded by BCENMC03_RS17175 or BCENMC03_RS05615 or pgsA [WP_011544951.1] or BCENMC03_RS06885.
- H2O + Phosphatidylglycerophosphate (dioctadecanoyl, n-C18:0) → Phosphatidylglycerol (dioctadecanoyl, n-C18:0) + phosphate in the cytosol. phosphatidylglycerol phosphate phosphatase (n-C18:0) (EC 3.1.3.27), encoded by BLS50_RS05605 [WP_006476949.1] or BCENMC03_RS03065.
- CDP-1,2-dioctadecanoylglycerol + L-serine → CMP + H+ + phosphatidylserine (dioctadecanoyl, n-C18:0) in the cytosol. Phosphatidylserine syntase (n-C18:0) (EC 2.7.8.8), encoded by pssA [WP_006478254.1] or BCENMC03_RS11585.
- H+ + phosphatidylserine (dioctadecanoyl, n-C18:0) → CO2 + phosphatidylethanolamine (dioctadecanoyl, n-C18:0) in the cytosol. Phosphatidylserine decarboxylase (n-C18:0) (EC 4.1.1.65), encoded by BCENMC03_RS30430 or WP_012336629.1 or BCENMC03_RS11590.
- 1-octadecanoyl-sn-glycerol 3-phosphate + Octadecanoyl-ACP (n-C18:0ACP) → acyl carrier protein + 1,2-dioctadecanoyl-sn-glycerol 3-phosphate in the cytosol. 1-octadecanoyl-sn-glycerol 3-phosphate O-acyltransferase (n-C18:0) (EC 2.3.1.51), encoded by BCENMC03_RS06880 or WP_012329199.1 or BCENMC03_RS04255.
- 1-octadecanoyl-sn-glycerol 3-phosphate + H2O → Glycerol 3-phosphate + H+ + octadecanoate (n-C18:0) in the cytosol. Lysophospholipase L1 (2-acylglycerophosphotidate, n-C18:0) (EC 3.1.1.5), encoded by BCENMC03_RS05185.
- Glycerol 3-phosphate + cis-octadec-11-enoyl-[acyl-carrier protein] (n-C18:1) → 1-octadec-11-enoyl-sn-glycerol 3-phosphate + acyl carrier protein in the cytosol. glycerol-3-phosphate acyltransferase (C18:1) (EC 2.3.1.15), encoded by WP_012329096.1 or (BCENMC03_RS13090 and BCENMC03_RS05495).
- 1-octadec-11-enoyl-sn-glycerol 3-phosphate + cis-octadec-11-enoyl-[acyl-carrier protein] (n-C18:1) → acyl carrier protein + 1,2-dioctadec-11-enoyl-sn-glycerol 3-phosphate in the cytosol. 1-octadec-7-enoyl-sn-glycerol 3-phosphate O-acyltransferase (n-C18:1) (EC 2.3.1.51), encoded by WP_012329199.1 or BCENMC03_RS04255 or BCENMC03_RS06880.
- CTP + H+ + 1,2-dioctadec-11-enoyl-sn-glycerol 3-phosphate → CDP-1,2-dioctadec-11-enoylglycerol + Diphosphate in the cytosol. CDP-diacylglycerol synthetase (n-C18:1) (EC 2.7.7.41), encoded by BCENMC03_RS10255 or WP_012328300.1 or WP_012328759.1 or BCENMC03_RS06875.
- CDP-1,2-dioctadec-11-enoylglycerol + Glycerol 3-phosphate → CMP + H+ + Phosphatidylglycerophosphate (dioctadec-11-enoyl, n-C18:1) in the cytosol. Phosphatidylglycerol synthase (n-C18:1) (EC 2.7.8.5), encoded by BCENMC03_RS17175 or BCENMC03_RS06885 or pgsA [WP_011544951.1] or BCENMC03_RS05615.
- H2O + Phosphatidylglycerophosphate (dioctadec-11-enoyl, n-C18:1) → Phosphatidylglycerol (dioctadec-11-enoyl, n-C18:1) + phosphate in the cytosol. phosphatidylglycerol phosphate phosphatase (n-C18:1) (EC 3.1.3.27), encoded by BCENMC03_RS03065 or BLS50_RS05605 [WP_006476949.1].
- CDP-1,2-dioctadec-11-enoylglycerol + L-serine → CMP + H+ + phosphatidylserine (dioctadec-11-enoyl, n-C18:1) in the cytosol. Phosphatidylserine syntase (n-C18:1) (EC 2.7.8.8), encoded by pssA [WP_006478254.1] or BCENMC03_RS11585.
- H+ + phosphatidylserine (dioctadec-11-enoyl, n-C18:1) → CO2 + phosphatidylethanolamine (dioctadec-11-enoyl, n-C18:1) in the cytosol. Phosphatidylserine decarboxylase (n-C18:1) (EC 4.1.1.65), encoded by BCENMC03_RS30430 or WP_012336629.1 or BCENMC03_RS11590.
- 1-octadec-11-enoyl-sn-glycerol 3-phosphate + H2O → Glycerol 3-phosphate + H+ + octadecenoate (n-C18:1) in the cytosol. Lysophospholipase L1 (2-acylglycerophosphotidate, n-C18:1) (EC 3.1.1.5), encoded by BCENMC03_RS05185.
- fa4coa,Anteiso-C15:0 CoA Anteisopentadecanoyl-CoA + Glycerol 3-phosphate + H+ → 1-anteisopentadecanoyl-sn-glycerol 3-phosphate (12-methyl-tetradecanoyl, anteiso-C15) + CoA in the cytosol. anteisopentadecanoyl-glycerol-3-phosphate O-acyltransferase (EC 2.3.1.15), encoded by WP_012329096.1 or (BCENMC03_RS05495 and BCENMC03_RS13090).
- 1-anteisopentadecanoyl-sn-glycerol 3-phosphate (12-methyl-tetradecanoyl, anteiso-C15) + fa4coa,Anteiso-C15:0 CoA Anteisopentadecanoyl-CoA → CoA + H+ + 1,2-dianteisopentadecanoyl-sn-glycerol 3-phosphate (12-methyl-tetradecanoyl, anteiso-C15) in the cytosol. anteisopentadecanoyl-1-acylglycerol-3-phosphate O-acyltransferase (EC 2.3.1.51), encoded by BCENMC03_RS06880 or WP_012329199.1 or BCENMC03_RS04255.
- CTP + H+ + 1,2-dianteisopentadecanoyl-sn-glycerol 3-phosphate (12-methyl-tetradecanoyl, anteiso-C15) → CDP-1,2-dianteisopentadecanoylglycerol (12-methyl-tetradecanoyl, anteiso-C15) + Diphosphate in the cytosol. anteisopentadecanoyl-phosphatidate cytidylyltransferase (EC 2.7.7.41), encoded by BCENMC03_RS06875 or WP_012328759.1 or WP_012328300.1 or BCENMC03_RS10255.
- CDP-1,2-dianteisopentadecanoylglycerol (12-methyl-tetradecanoyl, anteiso-C15) + Glycerol 3-phosphate → CMP + H+ + Phosphatidylglycerophosphate (12-methyl-tetradecanoyl, anteiso-C15) in the cytosol. anteisopentadecanoyl-CDPdiacylglycerolsn-glycerol-3-phosphate 3-phosphatidyltransferase (EC 2.7.8.5), encoded by BCENMC03_RS17175 or pgsA [WP_011544951.1] or BCENMC03_RS06885 or BCENMC03_RS05615.
- H2O + Phosphatidylglycerophosphate (12-methyl-tetradecanoyl, anteiso-C15) → Phosphatidylglycerol (12-methyl-tetradecanoyl, anteiso-C15) + phosphate in the cytosol. anteisopentadecanoyl-Phosphatidylglycerophosphate phosphohydrolase (EC 3.1.3.27), encoded by BLS50_RS05605 [WP_006476949.1] or BCENMC03_RS03065.
- CDP-1,2-dianteisopentadecanoylglycerol (12-methyl-tetradecanoyl, anteiso-C15) + L-serine → CMP + H+ + Phosphatidylserine (12-methyl-tetradecanoyl, anteiso-C15) in the cytosol. anteisopentadecanoyl-CDPdiacylglycerol-serine O-phosphatidyltransferase (EC 2.7.8.8), encoded by BCENMC03_RS11585 or pssA [WP_006478254.1].
- H+ + Phosphatidylserine (12-methyl-tetradecanoyl, anteiso-C15) → CO2 + Phosphatidylethanolamine (12-methyl-tetradecanoyl, anteiso-C15) in the cytosol. anteisopentadecanoyl-phosphatidylserine decarboxylase (EC 4.1.1.65), encoded by BCENMC03_RS30430 or WP_012336629.1 or BCENMC03_RS11590.
- fa12coa,Anteiso-C17:0 CoA Anteisoheptadecanoyl-CoA + Glycerol 3-phosphate → 1-anteisoheptadecanoyl-sn-glycerol 3-phosphate (14-methyl-hexadecanoyl, anteiso-C17) + CoA in the cytosol. anteisoheptadecanoyl-glycerol-3-phosphate O-acyltransferase (EC 2.3.1.15), encoded by WP_012329096.1 or (BCENMC03_RS05495 and BCENMC03_RS13090).
- 1-anteisoheptadecanoyl-sn-glycerol 3-phosphate (14-methyl-hexadecanoyl, anteiso-C17) + fa12coa,Anteiso-C17:0 CoA Anteisoheptadecanoyl-CoA → CoA + 1,2-dianteisoheptadecanoyl-sn-glycerol 3-phosphate (14-methyl-hexadecanoyl, anteiso-C17) in the cytosol. anteisoheptadecanoyl-1-acylglycerol-3-phosphate O-acyltransferase (EC 2.3.1.51), encoded by BCENMC03_RS04255 or WP_012329199.1 or BCENMC03_RS06880.
- CTP + H+ + 1,2-dianteisoheptadecanoyl-sn-glycerol 3-phosphate (14-methyl-hexadecanoyl, anteiso-C17) → CDP-1,2-dianteisoheptadecanoylglycerol (14-methyl-hexadecanoyl, anteiso-C17) + Diphosphate in the cytosol. anteisoheptadecanoyl-phosphatidate cytidylyltransferase (EC 2.7.7.41), encoded by BCENMC03_RS10255 or WP_012328300.1 or BCENMC03_RS06875 or WP_012328759.1.
- CDP-1,2-dianteisoheptadecanoylglycerol (14-methyl-hexadecanoyl, anteiso-C17) + Glycerol 3-phosphate → CMP + H+ + Phosphatidylglycerophosphate (14-methyl-hexadecanoyl, anteiso-C17) in the cytosol. anteisoheptadecanoyl-CDPdiacylglycerolsn-glycerol-3-phosphate 3-phosphatidyltransferase (EC 2.7.8.5), encoded by BCENMC03_RS17175 or pgsA [WP_011544951.1] or BCENMC03_RS06885 or BCENMC03_RS05615.
- H2O + Phosphatidylglycerophosphate (14-methyl-hexadecanoyl, anteiso-C17) → Phosphatidylglycerol (14-methyl-hexadecanoyl, anteiso-C17) + phosphate in the cytosol. anteisoheptadecanoyl-Phosphatidylglycerophosphate phosphohydrolase (EC 3.1.3.27), encoded by BLS50_RS05605 [WP_006476949.1] or BCENMC03_RS03065.
- CDP-1,2-dianteisoheptadecanoylglycerol (14-methyl-hexadecanoyl, anteiso-C17) + L-serine → CMP + H+ + Phosphatidylserine (14-methyl-hexadecanoyl, anteiso-C17) in the cytosol. anteisoheptadecanoyl-CDPdiacylglycerol-serine O-phosphatidyltransferase (EC 2.7.8.8), encoded by pssA [WP_006478254.1] or BCENMC03_RS11585.
- H+ + Phosphatidylserine (14-methyl-hexadecanoyl, anteiso-C17) → CO2 + Phosphatidylethanolamine (14-methyl-hexadecanoyl, anteiso-C17) in the cytosol. anteisoheptadecanoyl-phosphatidylserine decarboxylase (EC 4.1.1.65), encoded by WP_012336629.1 or BCENMC03_RS30430 or BCENMC03_RS11590.

Subsystem: Glycerophospholipid metabolism